Organism: Neogobius melanostomus. Proteins placed by automatic annotation (unreviewed entries).

Other members. Genes: ENSNMLG00000001060.1 (A0A8C6T4Y2), ENSNMLG00000020255.1 (A0A8C6UAK4)

Pathway: glycogen metabolism (glycan biosynthesis) in Neogobius melanostomus.
